Organism: Asparagus officinalis
Source: MapMan bin assignment (PLAZA 5.0)

Complex (4):
evm.TU.AsparagusV1_05.2218.V1.1, evm.TU.AsparagusV1_04.3401.V1.1, evm.TU.AsparagusV1_01.2730.V1.1, evm.TU.AsparagusV1_01.282.V1.1

E3 ubiquitin ligase (1):
evm.TU.AsparagusV1_04.3454.V1.1

MapMan bin: RNA processing > RNA modification > mRNA methylation > adenosine N6-methylation
Identifier: 16.5.8.1
Parent bin: RNA processing > RNA modification > mRNA methylation
Child terms with annotated genes: RNA processing > RNA modification > mRNA methylation > adenosine N6-methylation > adenosine N6-methyltransferase complex (4); RNA processing > RNA modification > mRNA methylation > adenosine N6-methylation > E3 ubiquitin ligase (HAKAI) (1)
